A KEGG organism pathway
Organism: Methanococcus voltae (Prokaryotes > Archaea > Methanobacteriota > Methanococcus)
Genes are placed on KEGG's reference pathway by orthology. The organism may not use every step.

Reaction sequence 1:
(1) Pyruvate => (S)-2-Acetolactate. (S)-2-Acetolactate + CO2 <=> 2 Pyruvate (R00226, EC 2.2.1.6). Catalysed by acetolactate synthase I/II/III large subunit: Mvol_0273, Mvol_1225; acetolactate synthase I/III small subunit: Mvol_0274.
(2) (S)-2-Acetolactate <=> 3-Hydroxy-3-methyl-2-oxobutanoic acid (R05071, EC 1.1.1.86). Catalysed by ketol-acid reductoisomerase: Mvol_0798.
(3) 3-Hydroxy-3-methyl-2-oxobutanoic acid <=> (R)-2,3-Dihydroxy-3-methylbutanoate. (R)-2,3-Dihydroxy-3-methylbutanoate + NADP+ <=> 3-Hydroxy-3-methyl-2-oxobutanoic acid + NADPH + H+ (R04440, EC 1.1.1.86). Catalysed by ketol-acid reductoisomerase: Mvol_0798.
* Alternative to steps 2-3: (S)-2-Acetolactate => (R)-2,3-Dihydroxy-3-methylbutanoate. (R)-2,3-Dihydroxy-3-methylbutanoate + NADP+ <=> (S)-2-Acetolactate + NADPH + H+ (R04439, EC 1.1.1.86). Catalysed by ketol-acid reductoisomerase: Mvol_0798.
(4) (R)-2,3-Dihydroxy-3-methylbutanoate => 3-Methyl-2-oxobutanoic acid. (R)-2,3-Dihydroxy-3-methylbutanoate <=> 3-Methyl-2-oxobutanoic acid + H2O (R04441, EC 4.2.1.9). Catalysed by dihydroxy-acid dehydratase: Mvol_1711.
(5) 3-Methyl-2-oxobutanoic acid => L-Valine. L-Valine + 2-Oxoglutarate <=> 3-Methyl-2-oxobutanoic acid + L-Glutamate (R01214, EC 2.6.1.42). Catalysed by branched-chain amino acid aminotransferase: Mvol_1333.
(6) New starting compound: 2-Oxobutanoate => (S)-2-Aceto-2-hydroxybutanoate. Pyruvate + 2-Oxobutanoate <=> (S)-2-Aceto-2-hydroxybutanoate + CO2 (R08648, EC 2.2.1.6). Catalysed by acetolactate synthase I/II/III large subunit: Mvol_0273, Mvol_1225; acetolactate synthase I/III small subunit: Mvol_0274.
(7) (S)-2-Aceto-2-hydroxybutanoate <=> (R)-3-Hydroxy-3-methyl-2-oxopentanoate (R05069, EC 1.1.1.86). Catalysed by ketol-acid reductoisomerase: Mvol_0798.
(8) (R)-3-Hydroxy-3-methyl-2-oxopentanoate <=> (R)-2,3-Dihydroxy-3-methylpentanoate. (R)-2,3-Dihydroxy-3-methylpentanoate + NADP+ <=> (R)-3-Hydroxy-3-methyl-2-oxopentanoate + NADPH + H+ (R05068, EC 1.1.1.86). Catalysed by ketol-acid reductoisomerase: Mvol_0798.
(9) (R)-2,3-Dihydroxy-3-methylpentanoate => (S)-3-Methyl-2-oxopentanoic acid. (R)-2,3-Dihydroxy-3-methylpentanoate <=> (S)-3-Methyl-2-oxopentanoic acid + H2O (R05070, EC 4.2.1.9). Catalysed by dihydroxy-acid dehydratase: Mvol_1711.
(10) (S)-3-Methyl-2-oxopentanoic acid => L-Isoleucine. L-Isoleucine + 2-Oxoglutarate <=> (S)-3-Methyl-2-oxopentanoic acid + L-Glutamate (R02199, EC 2.6.1.42). Catalysed by branched-chain amino acid aminotransferase: Mvol_1333.

Further reactions:
* Pyruvate => (R)-2-Methylmalate. Acetyl-CoA + Pyruvate + H2O <=> (R)-2-Methylmalate + CoA (R07399, EC 2.3.3.21). Catalysed by (R)-citramalate synthase: Mvol_0864.
* 3-Methyl-2-oxobutanoic acid + Acetyl-CoA => alpha-Isopropylmalate. alpha-Isopropylmalate + CoA <=> Acetyl-CoA + 3-Methyl-2-oxobutanoic acid + H2O (R01213, EC 2.3.3.13). Catalysed by 2-isopropylmalate synthase: Mvol_0256.
* 3-Methyl-2-oxobutanoic acid <=> L-Valine. L-Valine + Pyruvate <=> 3-Methyl-2-oxobutanoic acid + L-Alanine (R01215, EC 2.6.1.66). Catalysed by alanine-synthesizing transaminase: Mvol_0964.
* L-Leucine <=> 4-Methyl-2-oxopentanoate. L-Leucine + 2-Oxoglutarate <=> 4-Methyl-2-oxopentanoate + L-Glutamate (R01090, EC 2.6.1.42). Catalysed by branched-chain amino acid aminotransferase: Mvol_1333.

Name of this pathway: Valine, leucine and isoleucine biosynthesis - Methanococcus voltae
KEGG pathway mvo00290
Class: Metabolism > Amino acid metabolism

Modules complete in this genome:
* Valine/isoleucine biosynthesis, pyruvate => valine / 2-oxobutanoate => isoleucine (M00019)
